# Mismatch repair - Paenibacillus yonginensis
KEGG pathway pyg03430
Organism: Paenibacillus yonginensis (Prokaryotes > Bacteria > Bacilli > Paenibacillus)
Genes are placed on KEGG's reference pathway by orthology. The organism may not use every step.
Class: Genetic Information Processing > Replication and repair

Genes
- AWM70_08730: DNA mismatch repair protein MutS [K03555]
- AWM70_02780: recombination and DNA strand exchange inhibitor protein [K07456]
- AWM70_21880: DNA mismatch repair protein MutS [K07456]
- AWM70_08725: DNA mismatch repair protein MutL [K03572]
- AWM70_13290: DNA helicase UvrD [K03657; EC 5.6.2.4]
- AWM70_16825: ATP-dependent DNA helicase PcrA [K03657; EC 5.6.2.4]
- AWM70_19610: helicase [K03657; EC 5.6.2.4]
- AWM70_20710: DNA helicase UvrD [K03657; EC 5.6.2.4]
- AWM70_10225: exodeoxyribonuclease VII large subunit [K03601; EC 3.1.11.6]
- AWM70_10220: exodeoxyribonuclease VII small subunit [K03602; EC 3.1.11.6]
- AWM70_13345: single-stranded-DNA-specific exonuclease RecJ [K07462; EC 3.1.-.-]
- AWM70_19240: single-stranded DNA-binding protein [K03111]
- AWM70_03415: DNA polymerase III subunit alpha [K02337; EC 2.7.7.7]
- polC (AWM70_05160): DNA polymerase III subunit alpha [K03763; EC 2.7.7.7]
- AWM70_22340: hypothetical protein [K03763; EC 2.7.7.7]
- AWM70_19070: DNA polymerase III subunit beta [K02338; EC 2.7.7.7]
- AWM70_18430: DNA polymerase III subunit gamma/tau [K02343; EC 2.7.7.7]
- AWM70_11740: DNA polymerase III subunit delta [K02340; EC 2.7.7.7]
- AWM70_18980: ATPase [K02341; EC 2.7.7.7]
- AWM70_01150: hypothetical protein [K02342; EC 2.7.7.7]
- AWM70_04060: DNA polymerase III subunit epsilon [K02342; EC 2.7.7.7]
- AWM70_16820: DNA ligase (NAD(+)) LigA [K01972; EC 6.5.1.2]
